# Pinene, camphor and geraniol degradation - Woronichinia naegeliana
KEGG pathway wna00907
Organism: Woronichinia naegeliana (Prokaryotes > Bacteria > Cyanobacteriota > Woronichinia)
Projected from a reference pathway through KEGG orthologs, so not all of it need apply to this organism.
Only part of this genome's gene assignments is listed here.
Class: Metabolism > Metabolism of terpenoids and polyketides

## Reactions
* Geraniol => Geranial. Geraniol + NADP+ <=> Geranial + NADPH + H+ (R03581, EC 1.1.1.183). Catalysed by alcohol/geraniol dehydrogenase (NADP+): KA717_13265.
* Nerol => cis-Citral. Nerol + NADP+ <=> cis-Citral + NADPH + H+ (R08083, EC 1.1.1.183). Catalysed by alcohol/geraniol dehydrogenase (NADP+): KA717_13265.
